Phospholipid biosynthesis in Keratinibaculum paraultunense KD-1

Genome GCF_016767175.1 (Tissierellia); 5 of 8 orthologous groups present.

- PlsC, 1-acyl-sn-glycerol-3-phosphate acyltransferase (COG0204; EC 2.3.1.51): JL105_RS04990 (WP_132026216.1, 194 aa)
- CdsA, CDP-diglyceride synthetase (COG0575; EC 2.7.7.41): JL105_RS05245 (WP_132027294.1, 259 aa)
- Cls, Phosphatidylserine/phosphatidylglycerophosphate/cardiolipin synthase (COG1502; EC 2.7.8.8): JL105_RS08975 (WP_132027598.1, 485 aa)
- PgsA, Phosphatidylglycerophosphate synthase (COG0558; EC 2.7.8.5): JL105_RS05135 (WP_132027338.1, 181 aa)
- PgpB, Membrane-associated phospholipid phosphatase (COG0671; EC 3.1.3.27): JL105_RS09275 (WP_132029392.1, 201 aa)
Not found in this genome: PlsB (COG2937), Psd (COG0688), PgpA (COG1267)
